A KEGG organism pathway
Organism: Polynucleobacter paludilacus (Prokaryotes > Bacteria > Betaproteobacteria > Polynucleobacter)
Derived from the reference map by orthology, which does not show that the pathway is active here.

Reaction sequence 1:
Step 1: Pimeloyl-[acyl-carrier protein] => 8-Amino-7-oxononanoate. Pimeloyl-[acyl-carrier protein] + L-Alanine <=> 8-Amino-7-oxononanoate + Acyl-carrier protein + CO2 (R10124, EC 2.3.1.47). Catalysed by 8-amino-7-oxononanoate synthase: AOC06_00815.
Step 2: New starting compound: Pimeloyl-CoA => 8-Amino-7-oxononanoate. Pimeloyl-CoA + L-Alanine <=> 8-Amino-7-oxononanoate + CoA + CO2 (R03210, EC 2.3.1.47). Catalysed by 8-amino-7-oxononanoate synthase: AOC06_00815.
Step 3: 8-Amino-7-oxononanoate => 7,8-Diaminononanoate. S-Adenosyl-L-methionine + 8-Amino-7-oxononanoate <=> S-Adenosyl-4-methylthio-2-oxobutanoate + 7,8-Diaminononanoate (R03231, EC 2.6.1.62). Catalysed by adenosylmethionine---8-amino-7-oxononanoate aminotransferase: AOC06_00820.
Step 4: 7,8-Diaminononanoate => Dethiobiotin. ATP + 7,8-Diaminononanoate + CO2 <=> ADP + Orthophosphate + Dethiobiotin (R03182, EC 6.3.3.3). Catalysed by dethiobiotin synthetase: bioD (AOC06_00810).
Step 5: Dethiobiotin => Biotin. Dethiobiotin + Sulfur donor + 2 S-Adenosyl-L-methionine + 2 e- + 2 H+ <=> Biotin + 2 L-Methionine + 2 5'-Deoxyadenosine (R01078, EC 2.8.1.6). Catalysed by biotin synthase: bioB (AOC06_00825).

Reaction sequence 2 (genes listed for only part of it):
Step 1: Malonyl-[acyl-carrier protein] => Malonyl-[acp] methyl ester. Reaction R09543. No gene is listed for this step.
Step 2: Malonyl-[acp] methyl ester => 3-Ketoglutaryl-[acp] methyl ester. Malonyl-[acp] methyl ester + Malonyl-[acyl-carrier protein] <=> 3-Ketoglutaryl-[acp] methyl ester + CO2 + Acyl-carrier protein (R10115, EC 2.3.1.179). Catalysed by 3-oxoacyl-[acyl-carrier-protein] synthase II: fabF (AOC06_06325).
Step 3: 3-Ketoglutaryl-[acp] methyl ester => 3-Hydroxyglutaryl-[acp] methyl ester. 3-Ketoglutaryl-[acp] methyl ester + NADPH + H+ <=> 3-Hydroxyglutaryl-[acp] methyl ester + NADP+ (R10116, EC 1.1.1.100). Catalysed by 3-oxoacyl-[acyl-carrier protein] reductase: fabG (AOC06_06335), fabG (AOC06_01120).
Step 4: 3-Hydroxyglutaryl-[acp] methyl ester => Enoylglutaryl-[acp] methyl ester. 3-Hydroxyglutaryl-[acp] methyl ester <=> Enoylglutaryl-[acp] methyl ester + H2O (R10117, EC 4.2.1.59). Catalysed by 3-hydroxyacyl-[acyl-carrier-protein] dehydratase: fabZ (AOC06_03040).
Step 5: Enoylglutaryl-[acp] methyl ester => Glutaryl-[acp] methyl ester. Enoylglutaryl-[acp] methyl ester + NADPH + H+ <=> Glutaryl-[acp] methyl ester + NADP+ (R10118, EC 1.3.1.10). Catalysed by enoyl-[acyl-carrier protein] reductase I: fabI (AOC06_06075).
Step 6: Glutaryl-[acp] methyl ester => 3-Ketopimeloyl-[acp] methyl ester. Glutaryl-[acp] methyl ester + Malonyl-[acyl-carrier protein] <=> 3-Ketopimeloyl-[acp] methyl ester + CO2 + Acyl-carrier protein (R10119, EC 2.3.1.179). Catalysed by 3-oxoacyl-[acyl-carrier-protein] synthase II: fabF.
Step 7: 3-Ketopimeloyl-[acp] methyl ester => 3-Hydroxypimeloyl-[acp] methyl ester. 3-Ketopimeloyl-[acp] methyl ester + NADPH + H+ <=> 3-Hydroxypimeloyl-[acp] methyl ester + NADP+ (R10120, EC 1.1.1.100). Catalysed by 3-oxoacyl-[acyl-carrier protein] reductase: fabG.
Step 8: 3-Hydroxypimeloyl-[acp] methyl ester => Enoylpimeloyl-[acp] methyl ester. 3-Hydroxypimeloyl-[acp] methyl ester <=> Enoylpimeloyl-[acp] methyl ester + H2O (R10121, EC 4.2.1.59). Catalysed by 3-hydroxyacyl-[acyl-carrier-protein] dehydratase: fabZ.
Step 9: Enoylpimeloyl-[acp] methyl ester => Pimeloyl-[acyl-carrier protein] methyl ester. Enoylpimeloyl-[acp] methyl ester + NADPH + H+ <=> Pimeloyl-[acyl-carrier protein] methyl ester + NADP+ (R10122, EC 1.3.1.10). Catalysed by enoyl-[acyl-carrier protein] reductase I: fabI.
Step 10: Pimeloyl-[acyl-carrier protein] methyl ester => Pimeloyl-[acyl-carrier protein]. Reaction R09725. No gene is listed for this step.

Further reactions:
  8-Amino-7-(carboxyamino)nonanoate => Dethiobiotin. 8-Amino-7-(carboxyamino)nonanoate + ATP <=> Dethiobiotin + ADP + Orthophosphate (R12934, EC 6.3.3.3). Catalysed by dethiobiotin synthetase: bioD.

Name of this pathway: Biotin metabolism - Polynucleobacter paludilacus
KEGG pathway ppal00780
Class: Metabolism > Metabolism of cofactors and vitamins

Modules complete in this genome:
  Biotin biosynthesis, pimeloyl-ACP/CoA => biotin (M00123)
